# Polyketide sugar unit biosynthesis - Desulfobulbus oralis
KEGG pathway deo00523
Organism: Desulfobulbus oralis (Prokaryotes > Bacteria > Thermodesulfobacteriota > Desulfobulbus)
Genes are placed on KEGG's reference pathway by orthology. The organism may not use every step.
Class: Metabolism > Metabolism of terpenoids and polyketides

[dTDP-L-Rha biosynthesis, Glc-1P => dTDP-L-Rha (module M00793, complete in this genome)]
1. D-Glucose 1-phosphate => dTDP-glucose. dTTP + D-Glucose 1-phosphate <=> Diphosphate + dTDP-glucose (R02328, EC 2.7.7.24). Catalysed by glucose-1-phosphate thymidylyltransferase: CAY53_03715.
2. dTDP-glucose => dTDP-4-oxo-6-deoxy-D-glucose. dTDP-glucose <=> dTDP-4-oxo-6-deoxy-D-glucose + H2O (R06513, EC 4.2.1.46). Catalysed by dTDP-glucose 4,6-dehydratase: CAY53_00860.
3. dTDP-4-oxo-6-deoxy-D-glucose <=> dTDP-4-dehydro-beta-L-rhamnose (R06514, EC 5.1.3.13). Catalysed by dTDP-4-dehydrorhamnose 3,5-epimerase: CAY53_00855.
4. dTDP-4-dehydro-beta-L-rhamnose => dTDP-L-rhamnose. dTDP-L-rhamnose + NADP+ <=> dTDP-4-dehydro-beta-L-rhamnose + NADPH + H+ (R02777, EC 1.1.1.133). Catalysed by dTDP-4-dehydrorhamnose reductase: CAY53_03710.

[Compounds on the reference map, across all species]
D-Glucose 1-phosphate; dTDP-4-dehydro-beta-L-rhamnose; dTDP-glucose; dTDP-6-deoxy-beta-L-talose; dTDP-L-rhamnose; dTDP-4-amino-4,6-dideoxy-D-glucose; dTDP-D-glucuronate; dTDP-3,4-dioxo-2,6-dideoxy-D-glucose; dTDP-D-fucose; dTDP-4-dimethylamino-4,6-dideoxy-5-C-methyl-D-allose; dTDP-4-oxo-5-C-methyl-L-rhamnose; dTDP-4-amino-4,6-dideoxy-5-C-methyl-D-allose; dTDP-4-oxo-6-deoxy-D-glucose; dTDP-3-oxo-6-deoxy-D-glucose; dTDP-3-oxo-4,6-dideoxy-D-glucose; dTDP-3-amino-3,4,6-trideoxy-D-glucose; dTDP-D-desosamine; dTDP-6-deoxy-D-allose; dTDP-3-methyl-4-oxo-2,6-dideoxy-L-allose; dTDP-L-mycarose; Maltol; dTDP-L-megosamine; dTDP-L-olivose; dTDP-L-oleandrose; dTDP-4-oxo-2,6-dideoxy-D-glucose; dTDP-3-amino-3,6-dideoxy-D-glucose; dTDP-4-oxo-6-deoxy-D-allose; dTDP-4-oxo-2,6-dideoxy-L-mannose; dTDP-4-oxo-2,6-dideoxy-D-allose; dTDP-D-mycaminose; dTDP-3-amino-2,3,6-trideoxy-4-keto-D-glucose; dTDP-5-dimethyl-L-lyxose; dTDP-3-oxo-2,6-dideoxy-D-glucose; dTDP-2,6-dideoxy-D-kanosamine; dTDP-D-angolosamine; dTDP-4-oxo-2,3,6-trideoxy-D-glucose; dTDP-4-amino-2,3,4,6-tetradeoxy-D-glucose; dTDP-D-forosamine; dTDP-3-methyl-4-oxo-2,6-dideoxy-D-glucose; dTDP-3-amino-3,6-dideoxy-alpha-D-galactopyranose; dTDP-3-dimethylamino-3,6-dideoxy-alpha-D-galactopyranose; dTDP-3-dehydro-6-deoxy-alpha-D-galactopyranose; dTDP-3-acetamido-3,6-dideoxy-alpha-D-galactopyranose; dTDP-alpha-D-fucofuranose; dTDP-3-O-methyl-4-oxo-2,6-dideoxy-L-mannose; dTDP-3-N,N-dimethylamino-2,3,6-trideoxy-4-keto-D-glucose; dTDP-3-N,N-dimethylamino-4-oxo-2,3,6-trideoxy-L-allose; dTDP-4-hydroxyamino-4,6-dideoxy-alpha-D-glucose; dTDP-4-deoxy-4-thio-alpha-D-digitoxose; dTDP-3-O-methyl-beta-L-rhamnose; dTDP-4-oxo-alpha-D-xylose; dTDP-4-oxo-2-deoxy-alpha-D-pentos-2-ene; dTDP-4-oxo-2-deoxy-beta-L-xylose; dTDP-4-amino-2,4-dideoxy-beta-L-xylose; dTDP-4-methylamino-2,4-dideoxy-beta-L-xylose; dTDP-4-ethylamino-3-O-methyl-2,4-dideoxy-L-threo-pentopyranose; dTDP-3-methyl-4-oxo-alpha-D-ribopyranose; dTDP-madurosamine

[Modules complete in this genome]
- dTDP-L-Rha biosynthesis, Glc-1P => dTDP-L-Rha (M00793)

[Related pathways]
- Novobiocin biosynthesis; Amino sugar and nucleotide sugar metabolism; Streptomycin biosynthesis
